Arginine biosynthesis

Organism: Eucalyptus grandis
Source: Plant Reactome R-EGR-1119263; GO: obsolete L-arginine biosynthetic process via ornithine (GO:0042450)

Inferred computationally, by protein orthology, from the curated rice pathway; names of forms and residue numbers follow that pathway's proteins.

Part of: Amino acid biosynthesis

Steps in order:

1. L-Glu converts to NAcGlu
Equation: L-Glu + Ac-CoA -> NAcGlu + CoA-SH
Location: plastid stroma
Catalyst: LOC104418436, L-glutamate N-acetyltransferase activity, acting on acetyl-CoA as donor (EC 2.3.1.1)
Where:
  L-Glu = L-glutamate(1-)
  Ac-CoA = acetyl-CoA(4-)
  NAcGlu = N-acetyl-L-glutamic acid
  CoA-SH = coenzyme A(4-)
Next: step 2

2. Conversion of NAcGlu to N-acetylglutamyl phosphate
Equation: NAcGlu + ATP -> N-acetylglutamyl-phosphate + ADP
Location: plastid stroma
Catalyst: LOC104437278, acetylglutamate kinase activity (EC 2.7.2.8)
Where:
  N-acetylglutamyl-phosphate = N-acetyl-L-gamma-glutamyl phosphate
Next: step 3

3. Conversion of N-acetylglutamyl phosphate to N-acetyl-L-glutamate-5-semialdehyde
Equation: N-acetylglutamyl-phosphate + NADPH -> N-acetyl-L-glutamate 5-semialdehyde + NADP+ + Pi
Location: plastid stroma
Catalyst: LOC104418768, N-acetyl-gamma-glutamyl-phosphate reductase (NADP+) activity (EC 1.2.1.38)
Where:
  N-acetyl-L-glutamate 5-semialdehyde = 2-acetamido-5-oxopentanoic acid
Next: step 4

4. Conversion of L-Glu to N-acetyl-L-ornithine
Equation: L-Glu + N-acetyl-L-glutamate 5-semialdehyde -> N-acetyl-L-ornithine + 2OG
Location: plastid stroma
Catalyst: Homologues of acetylornithine transaminase, aspartate-semialdehyde dehydrogenase (NADP+) activity (EC 1.2.1.11)
Where:
  N-acetyl-L-ornithine = N(2)-acetyl-L-ornithine
  2OG = 2-oxoglutarate(2-)
  Homologues of acetylornithine transaminase = any of EUGRSUZ_F043031, EUGRSUZ_F04428
Next: step 5, step 6

5. Synthesis of L-Ornithine catalyzed by acetyltransferase
Equation: N-acetyl-L-ornithine + L-Glu -> L-Orn + NAcGlu
Location: plastid stroma
Catalyst: LOC104426487, L-glutamate N-acetyltransferase activity, acting on acetyl-L-ornithine as donor (EC 2.3.1.35)
Where:
  L-Orn = L-ornithinium(1+)
Next: step 7
Leads on, in another pathway, to: ornithine carbamoyltransferase (in Proline biosynthesis V (from arginine)); Ornithine carbamoyltransferase (in Arginine biosynthesis II (acetyl cycle)); ornithine carbamoyltransferase (L-ornithine to L-citrulline) (in Citrulline biosynthesis)

6. Synthesis of L-Ornithine catalyzed by deacetylase
Equation: N-acetyl-L-ornithine + H2O -> L-Orn + CH3COO-
Location: plastid stroma
Catalyst: LOC104442015, acetylornithine deacetylase activity (EC 3.5.1.16)
Where:
  CH3COO- = acetic acid
Next: step 7
Leads on, in another pathway, to: ornithine carbamoyltransferase (in Proline biosynthesis V (from arginine)); ornithine carbamoyltransferase (L-ornithine to L-citrulline) (in Citrulline biosynthesis)

7. Conversion of L-Ornithine to L-citrulline
Equation: L-Orn + CAP -> L-Cit + Pi
Location: plastid stroma
Catalyst: LOC104449007, ornithine carbamoyltransferase activity (EC 2.1.3.3)
Where:
  CAP = carbamoyl phosphate
  L-Cit = L-citrulline zwitterion
Follows, from another pathway: arginase (in Citrulline biosynthesis)
Next: step 8

8. Conversion of L-citrulline to L-argininosuccinate
Equation: L-Asp + L-Cit + ATP -> N-(L-Arginino)succinate + PPi + adenosine 5'-monophosphate
Location: plastid stroma
Catalyst: LOC104426172, argininosuccinate synthase activity (EC 6.3.4.5)
Where:
  L-Asp = L-aspartate(1-)
  N-(L-Arginino)succinate = (N(omega)-L-arginino)succinate(1-)

Members (9): EUGRSUZ_F043031, EUGRSUZ_F04428, LOC104418436, LOC104418768, LOC104426172, LOC104426487, LOC104437278, LOC104442015, LOC104449007